L-arginine degradation via ADI pathway in Staphylococcus piscifermentans

Class: Amino-acid degradation. Proteins placed by automatic annotation (unreviewed entries).

Sub-pathway: carbamoyl phosphate from L-arginine
Step 1 of 2: arginine deiminase (EC 3.5.3.6). Genes: arcA1 (SPI02_14450, A0A239TNV9)
  L-arginine + H2O = L-citrulline + NH4(+) [RHEA:19597]
